EMBL GEMs Romboutsia lituseburensis DSM 797: genome-scale metabolic model of Romboutsia lituseburensis DSM 797
Built automatically with CarveMe from the RefSeq genome (Machado et al. 2018, PMID 30192979).

The model has 1329 reactions, 979 metabolites and 667 genes. Metabolites by compartment: cytosol 669, extracellular space 162, periplasm 148.
The model file names no subsystems; reactions are grouped by the subsystem or pathway that their identifiers have in BiGG, VMH, KEGG or MetaCyc, so a group may be only a fragment of its pathway.

Subsystems (reactions, genes):
- Exchange and demand reactions: 165, 0
- Cell Envelope Biosynthesis: 99, 40
- Nucleotide Salvage Pathway: 97, 55
- Cofactor and Prosthetic Group Biosynthesis: 92, 74
- Transport, Inner Membrane: 91, 34
- Transport: 82, 101
- Glycerophospholipid metabolism: 78, 14
- Alternate Carbon Metabolism: 72, 64
- Transport, Outer Membrane Porin: 65, 3
- Transport, extracellular: 46, 35
- Membrane Lipid Metabolism: 38, 17
- Purine and Pyrimidine Biosynthesis: 21, 21
- Inorganic Ion Transport and Metabolism: 20, 18
- Glycolysis / Gluconeogenesis: 19, 27
- Murein Recycling: 15, 11
- Arginine and proline metabolism: 15, 14
- Reactions with no subsystem: 15, 15
- Tyrosine, Tryptophan, and Phenylalanine Metabolism: 14, 15
- Nucleotides and nucleic acids: 13, 5
- Threonine and Lysine Metabolism: 13, 11
- Cysteine Metabolism: 11, 11
- Folate Metabolism: 10, 8
- Pentose phosphate pathway: 10, 10
- Murein Biosynthesis: 10, 7
- Transport, Outer Membrane: 9, 2
- Pyruvate metabolism: 9, 13
- Methionine Metabolism: 9, 10
- Glycine and Serine Metabolism: 9, 10
- Energy Metabolism: 8, 11
- Alanine and Aspartate Metabolism: 7, 10
- Nitrogen metabolism: 7, 6
- Amino acids and related molecules: 6, 4
- Sulfur metabolism: 6, 2
- Carbohydrates and related molecules: 6, 4
- Central Metabolism: 5, 10
- 4 hydroxyphenylacetate catabolism: 5, 1
- Histidine metabolism: 5, 5
- Oxidative Phosphorylation: 5, 7
- Fatty Acid Metabolism: 5, 0
- Aromatic Compound degradation: 4, 3
- Wood Ljungadhl Pathway: 4, 12
- Pyrimidine metabolism: 4, 4
- Lipopolysaccharide Biosynthesis / Recycling: 4, 0
- Lipids: 3, 3
- Vitamins and Cofactor Biosynthesis: 3, 3
- Lysine biosynthesis: 3, 3
- Nucleotide Metabolism: 3, 2
- Glycerolipid metabolism: 3, 5
- Starch and sucrose metabolism: 3, 4
- Butanoate metabolism: 3, 5
- Galactose metabolism: 3, 2
- Glutamate metabolism: 3, 5
- Methylglyoxal Metabolism: 3, 4
- Fatty acid synthesis: 3, 2
- Valine, leucine, and isoleucine metabolism: 3, 2
- Anaplerotic Reactions: 3, 2
- NAD Metabolism: 3, 4
- Aromatic Acid Breakdown: 2, 1
- Fatty Acid Degradation: 2, 1
- Alanine, aspartate and glutamate metabolism: 2, 2
- Glycine, serine and threonine metabolism: 2, 4
- Purine metabolism: 2, 2
- Folate biosynthesis: 2, 2
- Riboflavin metabolism: 2, 2
- Fructose and mannose metabolism: 2, 2
- Citric Acid Cycle: 2, 3
- Glyoxylate Metabolism: 2, 1
- Biomass and maintenance functions: 2, 3
- Amino Acid Metabolism: 2, 3
- Aromatic Compounds Degradation, B Ketoadipate pathway: 1, 0
- Benzoate degradation: 1, 1
- Tyrosine metabolism: 1, 0
- Vitamins & Cofactor Biosynthesis: 1, 1
- Nucleotides: 1, 1
- IMP Biosynthesis: 1, 1
- Coenzymes and prosthetic groups: 1, 1
- Cellulose Metabolism: 1, 0
- Other Amino Acid Metabolism: 1, 2
- Methane metabolism: 1, 2
- Phosphate and sulfur: 1, 0
- Membrane bioenergetics: 1, 1
- One carbon pool by folate: 1, 0
- Putative Transporters: 1, 1
- Glyoxylate and dicarboxylate metabolism: 1, 1
- Calvin cycle/Pentose phosphate pathway: 1, 1
- Glutathione metabolism: 1, 1
- Nitrite metabolism: 1, 2
- Fatty acid elongation: 1, 2
- Photosynthesis: 1, 1
- Nicotinate and nicotinamide metabolism: 1, 1
- Nitrate Reduction Pathway: 1, 3
- Photorespiration/Glyoxylate Degredation: 1, 1
- TCA cycle: 1, 1
- Propanoate metabolism: 1, 2
- Redox Metabolism: 1, 1
- Raffinose Metabolism: 1, 2
- Oxidoreduction of electron transfer metabolites: 1, 0
- SUCC transport: 1, 1
- Lipopolysaccharide biosynthesis: 1, 1
- Cofactor and Prosthetic Group Metabolism: 1, 4
- Glycine, serine, alanine, and threonine metabolism: 1, 2
- Thiamine metabolism: 1, 1
- Tryptophan metabolism: 1, 4
- Aminosugar metabolism: 1, 1

Biomass reaction Biomass reaction: 0.000215957 10-Formyltetrahydrofolate + 0.497466 L-Alanine + 0.000215957 S-Adenosyl-L-methionine + 0.286451 L-Arginine + 0.233442 L-Asparagine + 0.233442 L-Aspartate + 52.4155 ATP + 0.00504062 Calcium + 0.00504062 Chloride + 0.000557809 Coenzyme A + 9.68419e-05 Co2+ + 0.129292 CTP + 0.000686609 Cu2+ + 0.0886878 L-Cysteine + 0.0253397 DATP + 0.0261638 DCTP + 0.0261638 DGTP + 0.0253397 DTTP + 0.000215957 Flavin adenine dinucleotide oxidized + 0.00650293 Fe2+ + 0.00756142 Fe3+ + 0.254849 L-Glutamine + 0.254849 L-Glutamate + 0.59329 Glycine + 0.208303 GTP + 47.0666 H2O + 0.0917461 L-Histidine + 0.281354 L-Isoleucine + 0.189029 Potassium + 0.436303 L-Leucine + 0.332324 L-Lysine + 0.148832 L-Methionine + 0.00840103 Magnesium + 0.000215957 5,10-Methylenetetrahydrofolate + 0.000669178 Mn2+ + 9.68419e-05 Menaquinol 8 + 0.00177318 Nicotinamide adenine dinucleotide + 0.000432883 Nicotinamide adenine dinucleotide phosphate + 0.179414 L-Phenylalanine + 0.214074 L-Proline + 0.000215957 Pyridoxal 5'-phosphate + 0.000215957 Riboflavin + 0.208977 L-Serine + 0.004201 Sulfate + 0.000215957 5,6,7,8-Tetrahydrofolate + 0.000215957 Thiamine diphosphate + 0.245675 L-Threonine + 0.0550478 L-Tryptophan + 0.133541 L-Tyrosine + 0.0968419 Undecaprenyl-diphospho-N-acetylmuramoyl-(N-acetylglucosamine)-L-ala-D-glu-meso-2,6-diaminopimeloyl-D-ala-D-ala + 0.139553 UTP + 0.409798 L-Valine + 0.000330231 Zinc => 52.2462 ADP + 52.2462 H+ + 52.242 Phosphate + 0.749462 Diphosphate